5-phospho-alpha-D-ribose 1-diphosphate biosynthesis in Thermodesulfovibrio aggregans

Class: Metabolic intermediate biosynthesis. Proteins placed by automatic annotation (unreviewed entries).

Sub-pathway: 5-phospho-alpha-D-ribose 1-diphosphate from D-ribose 5-phosphate (route I)
Step 1 of 1: ribose-phosphate diphosphokinase (EC 2.7.6.1). Genes: prs (TAGGR_2127, A0A0U9HQB1)
  D-ribose 5-phosphate + ATP = 5-phospho-alpha-D-ribose 1-diphosphate + AMP + H(+) [RHEA:15609]
